NAD biosynthesis in Phytohabitans flavus NBRC 107702

Genome GCF_011764545.1 (Actinomycetota); 8 of 9 orthologous groups present.

- NadB, Aspartate oxidase (COG0029; EC 1.4.3.16): Pflav_RS31815 (WP_173040506.1, 566 aa)
- NadA, Quinolinate synthase (COG0379; EC 2.5.1.72): Pflav_RS25155 (WP_173038722.1, 389 aa)
- NadC, Nicotinate-nucleotide pyrophosphorylase (COG0157; EC 2.4.2.19): Pflav_RS31810 (WP_173040505.1, 291 aa)
- PncB, Nicotinate phosphoribosyltransferase (COG1488; EC 6.3.4.21): Pflav_RS28810 (WP_269474553.1, 424 aa)
- NadD, Nicotinate mononucleotide adenylyltransferase (COG1057; EC 2.7.7.18): Pflav_RS27320 (WP_173039308.1, 197 aa)
- NadR, Nicotinamide mononucleotide adenylyltransferase (COG1056; EC 2.7.7.1): Pflav_RS11390 (WP_173036053.1, 325 aa)
- PncC, Nicotinamide mononucleotide deamidase (COG1546; EC 3.5.1.42): Pflav_RS41245 (WP_173042933.1, 152 aa)
- NadR3, Ribosylnicotinamide kinase (COG3172; EC 2.7.1.22): Pflav_RS11390 (WP_173036053.1, 325 aa)
Not found in this genome: NadE (COG0171)
